Organism: Glycine max
Source: PlantRegMap
Method: promoter motif matches that lie in conserved elements or pass the FunTFBS conservation filter

Targets with a functional binding site (FunTFBS) (51):
Glyma.02G081800, Glyma.02G148400, Glyma.02G194400, Glyma.03G027200, Glyma.03G218600, Glyma.03G264100, Glyma.04G176400, Glyma.04G214600, Glyma.05G116900, Glyma.06G151500, Glyma.07G099800, Glyma.07G103900, Glyma.07G142400, Glyma.07G174900, Glyma.07G189400, Glyma.07G198000, Glyma.08G002100, Glyma.08G044400, Glyma.09G062100, Glyma.09G065600, Glyma.10G083100, Glyma.10G186500, Glyma.11G035000, Glyma.11G173600, Glyma.11G246000,
Glyma.12G008500, Glyma.12G119200, Glyma.12G176100, Glyma.13G104600, Glyma.13G309300, Glyma.13G323800, Glyma.13G326200, Glyma.13G331000, Glyma.14G084600, Glyma.14G105800, Glyma.14G150100, Glyma.15G001800, Glyma.15G100600, Glyma.15G113800, Glyma.15G171800, Glyma.16G167200, Glyma.17G217000, Glyma.17G232900, Glyma.17G240300, Glyma.18G012500, Glyma.18G061600, Glyma.18G238200, Glyma.18G267500, Glyma.19G263100, Glyma.20G204000,
Glyma.U028900

Targets with a motif in a conserved element (128):
Glyma.18G030200, Glyma.15G163100, Glyma.01G149800, Glyma.11G063800, Glyma.10G130800, Glyma.05G007900, Glyma.18G011200, Glyma.07G229700, Glyma.13G020000, Glyma.16G178400, Glyma.13G020300, Glyma.12G202600, Glyma.18G272100, Glyma.19G079500, Glyma.12G023800, Glyma.16G145300, Glyma.05G031700, Glyma.13G013500, Glyma.13G011700, Glyma.01G036800, Glyma.02G200800, Glyma.20G081500, Glyma.02G204400, Glyma.15G051700, Glyma.05G162300,
Glyma.14G027600, Glyma.14G040000, Glyma.06G218800, Glyma.05G239400, Glyma.04G128700, Glyma.13G251500, Glyma.13G020900, Glyma.06G215200, Glyma.14G028300, Glyma.17G095200, Glyma.11G156200, Glyma.13G019400, Glyma.01G019300, Glyma.06G314700, Glyma.20G015400, Glyma.15G006700, Glyma.11G049000, Glyma.17G033000, Glyma.20G010900, Glyma.06G000800, Glyma.11G139500, Glyma.13G023200, Glyma.05G195000, Glyma.18G023000, Glyma.13G103100,
Glyma.19G196400, Glyma.16G213300, Glyma.03G208200, Glyma.11G065500, Glyma.10G011000, Glyma.01G128100, Glyma.20G188000, Glyma.12G235900, Glyma.04G214700, Glyma.01G078700, Glyma.09G130900, Glyma.16G108800, Glyma.13G012900, Glyma.01G245700, Glyma.08G222700, Glyma.15G014700, Glyma.18G180400, Glyma.18G054100, Glyma.06G100400, Glyma.08G046500, Glyma.20G154500, Glyma.07G248500, Glyma.13G013700, Glyma.09G224400, Glyma.17G039000,
Glyma.06G113900, Glyma.02G271200, Glyma.09G049000, Glyma.09G162000, Glyma.13G308000, Glyma.09G257000, Glyma.09G156200, Glyma.14G110700, Glyma.11G060700, Glyma.04G229900, Glyma.11G108200, Glyma.08G315800, Glyma.04G127500, Glyma.08G152500, Glyma.13G209100, Glyma.05G176900, Glyma.01G150500, Glyma.04G035100, Glyma.15G271900, Glyma.05G205400, Glyma.04G041700, Glyma.12G063100, Glyma.18G097100, Glyma.16G206900, Glyma.02G287300,
Glyma.03G139600, Glyma.16G089200, Glyma.01G140100, Glyma.05G094500, Glyma.20G013000, Glyma.17G009700, Glyma.02G193500, Glyma.13G338300, Glyma.10G240200, Glyma.05G010200, Glyma.10G009200, Glyma.08G174500, Glyma.09G213900, Glyma.08G012300, Glyma.17G118100, Glyma.13G015600, Glyma.09G046600, Glyma.16G147800, Glyma.12G004100, Glyma.04G171100, Glyma.03G082800, Glyma.07G034500, Glyma.08G064400, Glyma.06G141800, Glyma.18G094500,
Glyma.13G052400, Glyma.01G098200, Glyma.20G163800

Regulon: Glyma.04G223200 targets
